Trehalose biosynthesis in Litorimonas taeanensis

Class: Glycan biosynthesis. Proteins placed by automatic annotation (unreviewed entries).

Member: trehalose-phosphatase (EC 3.1.3.12). Genes: DES40_2608 (A0A420WFR2)
  alpha,alpha-trehalose 6-phosphate + H2O = alpha,alpha-trehalose + phosphate [RHEA:23420]
